Organism: Shewanella polaris. Proteins placed by automatic annotation (unreviewed entries).

Other members. Genes: tyrA (FH971_05205, A0A4Y5YCJ4)

Pathway: prephenate biosynthesis (metabolic intermediate biosynthesis) in Shewanella polaris.
